Negative regulation of the PI3K/AKT network

Organism: Canis familiaris
Source: Reactome R-CFA-199418

Inferred computationally, by protein orthology, from the curated human pathway; names of forms and residue numbers follow that pathway's proteins.

Part of: PI3K/AKT Signaling
Contains the pathways:
- PI5P, PP2A and IER3 Regulate PI3K/AKT Signaling

Steps:

(1) PTEN dephosphorylates PIP3
PIP3 [plasma membrane] + H2O [cytosol] => Pi [cytosol] + PIP2 [plasma membrane]
Catalysed by: PTEN [cytosol], phosphatidylinositol-3,4,5-trisphosphate 3-phosphatase activity (EC 3.1.3.67)
Where:
  PIP3 = 1-phosphatidyl-1D-myo-inositol 3,4,5-trisphosphate(7-)
  PIP2 = 1-phosphatidyl-1D-myo-inositol 4,5-bisphosphate(5-)
References, PMID: 8681945, 9811831, 10555148, 12808147, 9593664
Follows, from another pathway: PI3K produces PIP3 and other phosphatidyl inositides (in PI3K/AKT activation); PI3K phosphorylates PIP2 to PIP3 (in PI3K/AKT Signaling); PI(4,5)P2 is phosphorylated to PI(3,4,5)P3 by PIK3C[1] at the plasma membrane (in Synthesis of PIPs at the plasma membrane); PI(3,4)P2 is phosphorylated to PI(3,4,5)P3 by PIP5K1A-C at the plasma membrane (in Synthesis of PIPs at the plasma membrane)
Leads on, in another pathway, to: PI(4,5)P2 is phosphorylated to PI(3,4,5)P3 by PIK3C[1] at the plasma membrane (in Synthesis of PIPs at the plasma membrane); PI(4,5)P2 is dephosphorylated to PI4P by SYNJ/INPP5[1] at the plasma membrane (in Synthesis of PIPs at the plasma membrane); PI(4,5)P2, PI(3,4)P2 and PI(3,4,5)P3 are dephosphorylated to PI5P, PI3P and PI(3,4)P by INPP5F at the endosome membrane (in Synthesis of PIPs at the early endosome membrane); PI(4,5)P2 is hydrolysed to I(1,4,5)P3 and DAG by tethered PLC[1] at the plasma membrane (in Synthesis of IP3 and IP4 in the cytosol); PI(4,5)P2 is hydrolysed to I(1,4,5)P3 and DAG by cytosolic PLC[2] at the plasma membrane (in Synthesis of IP3 and IP4 in the cytosol)

Members (sub-pathways included) (112): A0A8I3NHF3, AREG, BDNF, BTC, CD19, CD28, CD80, CD86, EGF, EGFR, EPGN, ERBB2, ERBB3, ERBB4, EREG, ESR1, ESR2, FGF1, FGF10, FGF16, FGF17, FGF18, FGF19, FGF20, FGF22, FGF23, FGF3, FGF4, FGF5, FGF6, FGF8, FGF9, FGFR1, FGFR2, FGFR3, FGFR4, FLT3, FLT3LG, FRS2, FYN, GAB1, GAB2, GRB2, HBEGF, HGF, ICOS, IER3, IL1RAP, IL33, INS, INSR, IRAK1, IRAK4, IRS1, IRS2, KIT, KITLG, KL, KLB, LCK, LOC100856339, MAPK1, MAPK3, MET, MYD88, NRG1, NRG2, NRG3, NTF3, NTF4, NTRK2, NTRK3, PDGFA, PDGFB, PDGFRA, PDGFRB, PIK3AP1, PIK3CA, PIK3CB, PIK3CD, PIK3CG, PIK3R1, PIK3R2, PIK3R5, PIK3R6, PIP4K2A, PIP4K2B, PIP4K2C, PIP5K1A, PIP5K1B, PIP5K1C, PPP2CA, PPP2CB, PPP2R1A, PPP2R1B, PPP2R5A, PPP2R5B, PPP2R5C, PPP2R5D, PPP2R5E, PTEN, PTPN11, RAC1, RAC2, RAC3, RHOG, SRC, STRN, TGFA, TRAF6, TRAT1, VAV1